Organism: Physcomitrella patens
Source: PlantRegMap
Method: promoter scan with the factor's binding motif, no further support

Genes with the motif in their promoter (122):
Pp3c10_12730, Pp3c10_16930, Pp3c10_18880, Pp3c10_19100, Pp3c10_20800, Pp3c10_22120, Pp3c10_8371, Pp3c11_22520, Pp3c11_3960, Pp3c11_760, Pp3c11_8630, Pp3c11_8930, Pp3c12_11600, Pp3c12_11890, Pp3c12_14478, Pp3c12_21739, Pp3c12_23210, Pp3c12_23630, Pp3c13_13720, Pp3c13_13820, Pp3c13_21970, Pp3c13_23560, Pp3c13_300, Pp3c14_20160, Pp3c14_9500,
Pp3c15_18180, Pp3c15_22220, Pp3c15_3180, Pp3c15_5310, Pp3c16_11220, Pp3c16_13280, Pp3c16_15090, Pp3c16_18230, Pp3c17_2150, Pp3c17_22939, Pp3c17_6820, Pp3c18_10980, Pp3c18_11070, Pp3c18_20620, Pp3c18_2070, Pp3c18_21570, Pp3c19_2000, Pp3c19_2940, Pp3c19_5190, Pp3c19_5230, Pp3c1_23169, Pp3c1_24570, Pp3c1_25790, Pp3c1_4120, Pp3c20_16130,
Pp3c20_21100, Pp3c20_21960, Pp3c20_2890, Pp3c20_6870, Pp3c20_9930, Pp3c20_9940, Pp3c21_13490, Pp3c21_18480, Pp3c21_4900, Pp3c22_11080, Pp3c22_17080, Pp3c22_17450, Pp3c22_21230, Pp3c23_1210, Pp3c23_17060, Pp3c23_21120, Pp3c24_11830, Pp3c25_11420, Pp3c25_1390, Pp3c25_200, Pp3c25_6300, Pp3c26_15150, Pp3c26_5590, Pp3c2_12550, Pp3c2_17790,
Pp3c2_27340, Pp3c2_3490, Pp3c3_17550, Pp3c3_22119, Pp3c3_30560, Pp3c3_30900, Pp3c3_3140, Pp3c3_32860, Pp3c3_500, Pp3c3_7440, Pp3c4_10900, Pp3c4_15230, Pp3c4_18203, Pp3c4_18222, Pp3c4_20623, Pp3c4_2280, Pp3c4_27400, Pp3c4_27560, Pp3c4_31990, Pp3c5_11800, Pp3c5_12020, Pp3c5_17790, Pp3c5_20840, Pp3c5_24750, Pp3c5_25630,
Pp3c5_26850, Pp3c5_5380, Pp3c5_7050, Pp3c6_13820, Pp3c6_20120, Pp3c6_21220, Pp3c6_23650, Pp3c6_24400, Pp3c6_26021, Pp3c6_26380, Pp3c8_10310, Pp3c8_2410, Pp3c8_24907, Pp3c8_7770, Pp3c9_14640, Pp3c9_17210, Pp3c9_21870, Pp3c9_40, Pp3s32_580, Pp3s46_370, Pp3s46_380, Pp3s46_400

Regulon: Pp3c11_15370 targets
